One subsystem of Hypericibacter-adhaerens (paromita98/RECONSTRUCTION-OF-GENOME-SCALE-METABOLIC-MODEL), a genome-scale metabolic model of Hypericibacter adhaerens: 52 reactions and 18 genes.

reaction | equation | compartment | EC | gene rule | PMID
Dodecanoyl-[acyl-carrier protein]:malonyl-CoA C-acyltransferase(decarboxylating, oxoacyl- and enoyl-reducing) | H+ + NADH + (2E)-Dodecenoyl-[acp] → NAD + Dodecanoyl-ACP | cytosol | 2.3.1.86 | NZ_CP042582_1_1697096_1695576 or NZ_CP042582_1_1995473_1993839 or NZ_CP042582_1_2421667_2423262 or NZ_CP042582_1_289610_288066 or NZ_CP042582_1_3287269_3285674 or NZ_CP042582_1_4193535_4194311 or NZ_CP042582_1_4995552_4996958 or NZ_CP042582_1_5306979_5308640 or NZ_CP042582_1_5761636_5760167 or NZ_CP042582_1_972884_972138 | -
dodecanoyl-[acyl-carrier-protein]:malonyl-[acyl-carrier-protein] C-acyltransferase (decarboxylating) | H+ + Dodecanoyl-ACP + Malonyl-acyl-carrierprotein- → CO2 + 3-oxotetradecanoyl-acp + ACP | cytosol | 2.3.1.179, 2.3.1.41 | NZ_CP042582_1_1431683_1432903 or NZ_CP042582_1_1697096_1695576 or NZ_CP042582_1_1912741_1911539 or NZ_CP042582_1_1995473_1993839 or NZ_CP042582_1_2421667_2423262 or NZ_CP042582_1_289610_288066 or NZ_CP042582_1_3019365_3018400 or NZ_CP042582_1_3287269_3285674 or NZ_CP042582_1_3325721_3324504 or NZ_CP042582_1_3498466_3497210 or NZ_CP042582_1_4995552_4996958 or NZ_CP042582_1_5306979_5308640 or NZ_CP042582_1_5761636_5760167 | -
(3R)-3-Hydroxytetradecanoyl-[acyl-carrier-protein]:NADP+ oxidoreductase | NADP + HMA ⇌ H+ + NADPH + 3-oxotetradecanoyl-acp | cytosol | 2.3.1.86 | NZ_CP042582_1_1697096_1695576 or NZ_CP042582_1_1995473_1993839 or NZ_CP042582_1_2421667_2423262 or NZ_CP042582_1_289610_288066 or NZ_CP042582_1_3287269_3285674 or NZ_CP042582_1_3499693_3498959 or NZ_CP042582_1_4995552_4996958 or NZ_CP042582_1_5306979_5308640 or NZ_CP042582_1_5761636_5760167 | -
Dodecanoyl-[acyl-carrier-protein] hydrolase | H2O + Dodecanoyl-ACP → H+ + ACP + ddca | cytosol | 3.1.2.21 | NZ_CP042582_1_1708178_1706007 or NZ_CP042582_1_757446_759527 | -
(3R)-3-Hydroxybutanoyl-[acyl-carrier-protein] hydro-lyase | (R)-3-Hydroxybutanoyl-[acyl-carrier protein] → H2O + But-2-enoyl-[acyl-carrier protein] | cytosol | 4.2.1.59, 4.2.1.58, 4.2.1.60, 4.2.1.61 | - | -
Butyryl-[acyl-carrier protein]:malonyl-CoA C-acyltransferase(decarboxylating, oxoacyl- and enoyl-reducing) | H+ + NADH + But-2-enoyl-[acyl-carrier protein] → NAD + Butyryl-ACP | cytosol | 2.3.1.86 | NZ_CP042582_1_1697096_1695576 or NZ_CP042582_1_1995473_1993839 or NZ_CP042582_1_2421667_2423262 or NZ_CP042582_1_289610_288066 or NZ_CP042582_1_3287269_3285674 or NZ_CP042582_1_4193535_4194311 or NZ_CP042582_1_4995552_4996958 or NZ_CP042582_1_5306979_5308640 or NZ_CP042582_1_5761636_5760167 or NZ_CP042582_1_972884_972138 | -
butyryl-[acyl-carrier protein]:malonyl-[acyl-carrier-protein] C-acyltransferase (decarboxylating) | H+ + Butyryl-ACP + Malonyl-acyl-carrierprotein- → CO2 + 3-Oxohexanoyl-[acp] + ACP | cytosol | 2.3.1.179, 2.3.1.41 | NZ_CP042582_1_1431683_1432903 or NZ_CP042582_1_1697096_1695576 or NZ_CP042582_1_1912741_1911539 or NZ_CP042582_1_1995473_1993839 or NZ_CP042582_1_2421667_2423262 or NZ_CP042582_1_289610_288066 or NZ_CP042582_1_3019365_3018400 or NZ_CP042582_1_3287269_3285674 or NZ_CP042582_1_3325721_3324504 or NZ_CP042582_1_3498466_3497210 or NZ_CP042582_1_4995552_4996958 or NZ_CP042582_1_5306979_5308640 or NZ_CP042582_1_5761636_5760167 | -
(3R)-3-Hydroxyhexanoyl-[acyl-carrier-protein]:NADP+ oxidoreductase | NADP + D-3-Hydroxyhexanoyl-[acp] ⇌ H+ + NADPH + 3-Oxohexanoyl-[acp] | cytosol | 2.3.1.86 | NZ_CP042582_1_1697096_1695576 or NZ_CP042582_1_1995473_1993839 or NZ_CP042582_1_2421667_2423262 or NZ_CP042582_1_289610_288066 or NZ_CP042582_1_3287269_3285674 or NZ_CP042582_1_3499693_3498959 or NZ_CP042582_1_4995552_4996958 or NZ_CP042582_1_5306979_5308640 or NZ_CP042582_1_5761636_5760167 | -
3-hydroxyacyl-[acyl-carrier-protein] dehydratase (n-C4:0) | (R)-3-Hydroxyacyl-[acyl-carrier protein] ⇌ H2O + But-2-enoyl-[acyl-carrier protein] | cytosol | 4.2.1.59, 4.2.1.58, 4.2.1.60, 4.2.1.61 | - | -
(3R)-3-Hydroxybutanoyl-[acyl-carrier-protein] hydro-lyase | D-3-Hydroxyhexanoyl-[acp] ⇌ H2O + (2E)-Hexenoyl-[acp] | cytosol | 2.3.1.86 | NZ_CP042582_1_1697096_1695576 or NZ_CP042582_1_1995473_1993839 or NZ_CP042582_1_2421667_2423262 or NZ_CP042582_1_289610_288066 or NZ_CP042582_1_3287269_3285674 or NZ_CP042582_1_4995552_4996958 or NZ_CP042582_1_5306979_5308640 or NZ_CP042582_1_5761636_5760167 | -
Hexanoyl-[acyl-carrier protein]:malonyl-CoA C-acyltransferase(decarboxylating, oxoacyl- and enoyl-reducing) | H+ + NADH + (2E)-Hexenoyl-[acp] → NAD + Hexanoyl-ACP | cytosol | 2.3.1.86 | NZ_CP042582_1_1697096_1695576 or NZ_CP042582_1_1995473_1993839 or NZ_CP042582_1_2421667_2423262 or NZ_CP042582_1_289610_288066 or NZ_CP042582_1_3287269_3285674 or NZ_CP042582_1_4193535_4194311 or NZ_CP042582_1_4995552_4996958 or NZ_CP042582_1_5306979_5308640 or NZ_CP042582_1_5761636_5760167 or NZ_CP042582_1_972884_972138 | -
hexanoyl-[acyl-carrier protein]:malonyl-[acyl-carrier-protein] C-acyltransferase (decarboxylating) | H+ + Hexanoyl-ACP + Malonyl-acyl-carrierprotein- → CO2 + 3-oxooctanoyl-acp + ACP | cytosol | 2.3.1.179, 2.3.1.41 | NZ_CP042582_1_1431683_1432903 or NZ_CP042582_1_1697096_1695576 or NZ_CP042582_1_1912741_1911539 or NZ_CP042582_1_1995473_1993839 or NZ_CP042582_1_2421667_2423262 or NZ_CP042582_1_289610_288066 or NZ_CP042582_1_3019365_3018400 or NZ_CP042582_1_3287269_3285674 or NZ_CP042582_1_3325721_3324504 or NZ_CP042582_1_3498466_3497210 or NZ_CP042582_1_4995552_4996958 or NZ_CP042582_1_5306979_5308640 or NZ_CP042582_1_5761636_5760167 | -
(3R)-3-Hydroxyoctanoyl-[acyl-carrier-protein]:NADP+ oxidoreductase | NADP + (R)-3-Hydroxyoctanoyl-[acyl-carrier protein] ⇌ H+ + NADPH + 3-oxooctanoyl-acp | cytosol | 2.3.1.86 | NZ_CP042582_1_1697096_1695576 or NZ_CP042582_1_1995473_1993839 or NZ_CP042582_1_2421667_2423262 or NZ_CP042582_1_289610_288066 or NZ_CP042582_1_3287269_3285674 or NZ_CP042582_1_3499693_3498959 or NZ_CP042582_1_4995552_4996958 or NZ_CP042582_1_5306979_5308640 or NZ_CP042582_1_5761636_5760167 | -
(3R)-3-Hydroxypalmitoyl-[acyl-carrier-protein] hydro-lyase | R-3-hydroxypalmitoyl-acyl-carrierprotein- ⇌ H2O + (2E)-Hexadecenoyl-[acp] | cytosol | 2.3.1.86 | NZ_CP042582_1_1697096_1695576 or NZ_CP042582_1_1995473_1993839 or NZ_CP042582_1_2421667_2423262 or NZ_CP042582_1_289610_288066 or NZ_CP042582_1_3287269_3285674 or NZ_CP042582_1_4995552_4996958 or NZ_CP042582_1_5306979_5308640 or NZ_CP042582_1_5761636_5760167 | -
Hexadecanoyl-[acyl-carrier protein]:malonyl-CoA C-acyltransferase(decarboxylating, oxoacyl- and enoyl-reducing) | H+ + NADH + (2E)-Hexadecenoyl-[acp] → NAD + hexadecanoyl-acp | cytosol | 2.3.1.86 | NZ_CP042582_1_1697096_1695576 or NZ_CP042582_1_1995473_1993839 or NZ_CP042582_1_2421667_2423262 or NZ_CP042582_1_289610_288066 or NZ_CP042582_1_3287269_3285674 or NZ_CP042582_1_4193535_4194311 or NZ_CP042582_1_4995552_4996958 or NZ_CP042582_1_5306979_5308640 or NZ_CP042582_1_5761636_5760167 or NZ_CP042582_1_972884_972138 | -
trans hexadecenoyl-[acp] reductase | H+ + NADH + (2E)-Hexadecenoyl-[acp] → NAD + Palmitoyl-ACP | cytosol | 1.3.1.9 | NZ_CP042582_1_4193535_4194311 or NZ_CP042582_1_972884_972138 | -
(3R)-3-Hydroxybutanoyl-[acyl-carrier-protein] hydro-lyase | (R)-3-Hydroxyoctanoyl-[acyl-carrier protein] → H2O + (2E)-Octenoyl-[acp] | cytosol | 2.3.1.86 | NZ_CP042582_1_1697096_1695576 or NZ_CP042582_1_1995473_1993839 or NZ_CP042582_1_2421667_2423262 or NZ_CP042582_1_289610_288066 or NZ_CP042582_1_3287269_3285674 or NZ_CP042582_1_4995552_4996958 or NZ_CP042582_1_5306979_5308640 or NZ_CP042582_1_5761636_5760167 | -
Octanoyl-[acyl-carrier protein]:malonyl-CoA C-acyltransferase(decarboxylating, oxoacyl- and enoyl-reducing) | H+ + NADH + (2E)-Octenoyl-[acp] → NAD + Octanoyl-ACP | cytosol | 2.3.1.86 | NZ_CP042582_1_1697096_1695576 or NZ_CP042582_1_1995473_1993839 or NZ_CP042582_1_2421667_2423262 or NZ_CP042582_1_289610_288066 or NZ_CP042582_1_3287269_3285674 or NZ_CP042582_1_4193535_4194311 or NZ_CP042582_1_4995552_4996958 or NZ_CP042582_1_5306979_5308640 or NZ_CP042582_1_5761636_5760167 or NZ_CP042582_1_972884_972138 | -
Octanoyl-[acyl-carrier protein]:malonyl-[acyl-carrier-protein] C-acyltransferase (decarboxylating) | H+ + Octanoyl-ACP + Malonyl-acyl-carrierprotein- → CO2 + 3-oxodecanoyl-acp + ACP | cytosol | 2.3.1.179, 2.3.1.41 | NZ_CP042582_1_1431683_1432903 or NZ_CP042582_1_1697096_1695576 or NZ_CP042582_1_1912741_1911539 or NZ_CP042582_1_1995473_1993839 or NZ_CP042582_1_2421667_2423262 or NZ_CP042582_1_289610_288066 or NZ_CP042582_1_3019365_3018400 or NZ_CP042582_1_3287269_3285674 or NZ_CP042582_1_3325721_3324504 or NZ_CP042582_1_3498466_3497210 or NZ_CP042582_1_4995552_4996958 or NZ_CP042582_1_5306979_5308640 or NZ_CP042582_1_5761636_5760167 | -
(3R)-3-Hydroxydecanoyl-[acyl-carrier-protein]:NADP+ oxidoreductase | H+ + NADPH + 3-oxodecanoyl-acp → NADP + (R)-3-Hydroxydecanoyl-[acyl-carrier protein] | cytosol | 2.3.1.86 | NZ_CP042582_1_1697096_1695576 or NZ_CP042582_1_1995473_1993839 or NZ_CP042582_1_2421667_2423262 or NZ_CP042582_1_289610_288066 or NZ_CP042582_1_3287269_3285674 or NZ_CP042582_1_3499693_3498959 or NZ_CP042582_1_4995552_4996958 or NZ_CP042582_1_5306979_5308640 or NZ_CP042582_1_5761636_5760167 | -
(3R)-3-Hydroxybutanoyl-[acyl-carrier-protein] hydro-lyase | (R)-3-Hydroxydecanoyl-[acyl-carrier protein] ⇌ H2O + (2E)-Decenoyl-[acp] | cytosol | 2.3.1.86 | NZ_CP042582_1_1697096_1695576 or NZ_CP042582_1_1995473_1993839 or NZ_CP042582_1_2421667_2423262 or NZ_CP042582_1_289610_288066 or NZ_CP042582_1_3287269_3285674 or NZ_CP042582_1_4995552_4996958 or NZ_CP042582_1_5306979_5308640 or NZ_CP042582_1_5761636_5760167 | -
Decanoyl-[acyl-carrier protein]:malonyl-CoA C-acyltransferase(decarboxylating, oxoacyl- and enoyl-reducing) | H+ + NADH + (2E)-Decenoyl-[acp] → NAD + Decanoyl-ACP | cytosol | 2.3.1.86 | NZ_CP042582_1_1697096_1695576 or NZ_CP042582_1_1995473_1993839 or NZ_CP042582_1_2421667_2423262 or NZ_CP042582_1_289610_288066 or NZ_CP042582_1_3287269_3285674 or NZ_CP042582_1_4193535_4194311 or NZ_CP042582_1_4995552_4996958 or NZ_CP042582_1_5306979_5308640 or NZ_CP042582_1_5761636_5760167 or NZ_CP042582_1_972884_972138 | -
Decanoyl-[acyl-carrier protein]:malonyl-[acyl-carrier-protein] C-acyltransferase (decarboxylating) | H+ + Decanoyl-ACP + Malonyl-acyl-carrierprotein- → CO2 + 3-oxododecanoyl-acp + ACP | cytosol | 2.3.1.179, 2.3.1.41 | NZ_CP042582_1_1431683_1432903 or NZ_CP042582_1_1697096_1695576 or NZ_CP042582_1_1912741_1911539 or NZ_CP042582_1_1995473_1993839 or NZ_CP042582_1_2421667_2423262 or NZ_CP042582_1_289610_288066 or NZ_CP042582_1_3019365_3018400 or NZ_CP042582_1_3287269_3285674 or NZ_CP042582_1_3325721_3324504 or NZ_CP042582_1_3498466_3497210 or NZ_CP042582_1_4995552_4996958 or NZ_CP042582_1_5306979_5308640 or NZ_CP042582_1_5761636_5760167 | -
(3R)-3-Hydroxydodecanoyl-[acyl-carrier-protein]:NADP+ oxidoreductase | NADP + D-3-Hydroxydodecanoyl-[acp] ⇌ H+ + NADPH + 3-oxododecanoyl-acp | cytosol | 2.3.1.86 | NZ_CP042582_1_1697096_1695576 or NZ_CP042582_1_1995473_1993839 or NZ_CP042582_1_2421667_2423262 or NZ_CP042582_1_289610_288066 or NZ_CP042582_1_3287269_3285674 or NZ_CP042582_1_3499693_3498959 or NZ_CP042582_1_4995552_4996958 or NZ_CP042582_1_5306979_5308640 or NZ_CP042582_1_5761636_5760167 | -
fatty-acyl-ACP hydrolase | H2O + Decanoyl-ACP → H+ + ACP + Decanoate | cytosol | 3.1.2.14 | - | -
fatty-acyl-ACP hydrolase | H2O + Octanoyl-ACP → H+ + ACP + octanoate | cytosol | 3.1.2.14 | - | -
(3R)-3-Hydroxypalmitoyl-[acyl-carrier-protein] hydro-lyase | HMA ⇌ H2O + (2E)-Tetradecenoyl-[acp] | cytosol | 2.3.1.86 | NZ_CP042582_1_1697096_1695576 or NZ_CP042582_1_1995473_1993839 or NZ_CP042582_1_2421667_2423262 or NZ_CP042582_1_289610_288066 or NZ_CP042582_1_3287269_3285674 or NZ_CP042582_1_4995552_4996958 or NZ_CP042582_1_5306979_5308640 or NZ_CP042582_1_5761636_5760167 | -
Tetradecanoyl-[acyl-carrier protein]:malonyl-CoA C-acyltransferase(decarboxylating, oxoacyl- and enoyl-reducing) | H+ + NADH + (2E)-Tetradecenoyl-[acp] → NAD + Myristoyl-ACP | cytosol | 2.3.1.86 | NZ_CP042582_1_1697096_1695576 or NZ_CP042582_1_1995473_1993839 or NZ_CP042582_1_2421667_2423262 or NZ_CP042582_1_289610_288066 or NZ_CP042582_1_3287269_3285674 or NZ_CP042582_1_4193535_4194311 or NZ_CP042582_1_4995552_4996958 or NZ_CP042582_1_5306979_5308640 or NZ_CP042582_1_5761636_5760167 or NZ_CP042582_1_972884_972138 | -
Tetradecanoyl-[acyl-carrier protein]:malonyl-[acyl-carrier-protein] C-acyltransferase (decarboxylating) | H+ + Myristoyl-ACP + Malonyl-acyl-carrierprotein- → CO2 + 3-oxohexadecanoyl-acp + ACP | cytosol | 2.3.1.179, 2.3.1.41 | NZ_CP042582_1_1431683_1432903 or NZ_CP042582_1_1697096_1695576 or NZ_CP042582_1_1912741_1911539 or NZ_CP042582_1_1995473_1993839 or NZ_CP042582_1_2421667_2423262 or NZ_CP042582_1_289610_288066 or NZ_CP042582_1_3019365_3018400 or NZ_CP042582_1_3287269_3285674 or NZ_CP042582_1_3325721_3324504 or NZ_CP042582_1_3498466_3497210 or NZ_CP042582_1_4995552_4996958 or NZ_CP042582_1_5306979_5308640 or NZ_CP042582_1_5761636_5760167 | -
(3R)-3-Hydroxypalmitoyl-[acyl-carrier-protein]:NADP+ oxidoreductase | NADP + R-3-hydroxypalmitoyl-acyl-carrierprotein- ⇌ H+ + NADPH + 3-oxohexadecanoyl-acp | cytosol | 2.3.1.86 | NZ_CP042582_1_1697096_1695576 or NZ_CP042582_1_1995473_1993839 or NZ_CP042582_1_2421667_2423262 or NZ_CP042582_1_289610_288066 or NZ_CP042582_1_3287269_3285674 or NZ_CP042582_1_3499693_3498959 or NZ_CP042582_1_4995552_4996958 or NZ_CP042582_1_5306979_5308640 or NZ_CP042582_1_5761636_5760167 | -
fatty-acyl-ACP hydrolase | H2O + Myristoyl-ACP → H+ + ACP + Myristic acid | cytosol | 3.1.2.14 | - | -
(3R)-3-Hydroxybutanoyl-[acyl-carrier protein]:NADP+ oxidoreductase | NADP + (R)-3-Hydroxybutanoyl-[acyl-carrier protein] ⇌ H+ + NADPH + Acetoacetyl-ACP | cytosol | 2.3.1.86 | NZ_CP042582_1_1697096_1695576 or NZ_CP042582_1_1995473_1993839 or NZ_CP042582_1_2421667_2423262 or NZ_CP042582_1_289610_288066 or NZ_CP042582_1_3287269_3285674 or NZ_CP042582_1_3499693_3498959 or NZ_CP042582_1_4995552_4996958 or NZ_CP042582_1_5306979_5308640 or NZ_CP042582_1_5761636_5760167 | -
Acyl-[acyl-carrier-protein]:malonyl-[acyl-carrier-protein] C-acyltransferase (decarboxylating) | H+ + Malonyl-acyl-carrierprotein- + Acetyl-ACP → CO2 + Acetoacetyl-ACP + ACP | cytosol | 2.3.1.179, 2.3.1.41 | NZ_CP042582_1_1431683_1432903 or NZ_CP042582_1_1697096_1695576 or NZ_CP042582_1_1912741_1911539 or NZ_CP042582_1_1995473_1993839 or NZ_CP042582_1_2421667_2423262 or NZ_CP042582_1_289610_288066 or NZ_CP042582_1_3019365_3018400 or NZ_CP042582_1_3287269_3285674 or NZ_CP042582_1_3325721_3324504 or NZ_CP042582_1_3498466_3497210 or NZ_CP042582_1_4995552_4996958 or NZ_CP042582_1_5306979_5308640 or NZ_CP042582_1_5761636_5760167 | -
acyl-[acyl-carrier-protein]:NAD+ oxidoreductase | H+ + NADH + trans-2,3-Dehydroacyl-[acyl-carrier protein] → NAD + Acyl-[acyl-carrier protein] | cytosol | 1.3.1.9 | NZ_CP042582_1_4193535_4194311 or NZ_CP042582_1_972884_972138 | -
(3R)-3-Hydroxypalmitoyl-[acyl-carrier protein] hydro-lyase | R-3-hydroxypalmitoyl-acyl-carrierprotein- ⇌ H2O + 2-Hexadecenoyl-[acyl-carrier protein] | cytosol | 4.2.1.59, 4.2.1.58, 4.2.1.60, 4.2.1.61 | - | -
rxn07579 | H+ + NADH + (2E)-Octadecenoyl-[acp] → NAD + Stearoyl-[acyl-carrier protein] | cytosol | 1.3.1.9 | NZ_CP042582_1_4193535_4194311 or NZ_CP042582_1_972884_972138 | -
RXN-9548 | H2O + Stearoyl-[acyl-carrier protein] → H+ + ACP + ocdca | cytosol | 3.1.2.14 | - | -
3-oxoacyl-[acyl-carrier-protein] reductase (n-C12:1) | H+ + NADPH + 3-oxo-cis-dodec-5-enoyl-[acyl-carrier protein] ⇌ NADP + (R)-3-hydroxy-cis-dodec-5-enoyl-[acyl-carrier protein] | cytosol | 1.1.1.100 | NZ_CP042582_1_3499693_3498959 | -
3-hydroxyacyl-[acyl-carrier-protein] dehydratase (n-C12:1) | (R)-3-hydroxy-cis-dodec-5-enoyl-[acyl-carrier protein] → H2O + trans-3-cis-5-dodecenoyl-[acyl-carrier protein] | cytosol | 4.2.1.59, 4.2.1.58, 4.2.1.60, 4.2.1.61 | - | -
enoyl-[acyl-carrier-protein] reductase (NADH) (n-C12:1) | H+ + NADH + trans-3-cis-5-dodecenoyl-[acyl-carrier protein] ⇌ NAD + cis-dodec-5-enoyl-[acyl-carrier protein] | cytosol | 1.3.1.9 | NZ_CP042582_1_4193535_4194311 or NZ_CP042582_1_972884_972138 | -
3-oxoacyl-[acyl-carrier-protein] reductase (n-C14:1) | H+ + NADPH + 3-oxo-cis-myristol-7-eoyl-[acyl-carrier protein] ⇌ NADP + (R)-3-hydroxy-cis-myristol-7-eoyl-[acyl-carrier protein] | cytosol | 1.1.1.100 | NZ_CP042582_1_3499693_3498959 | -
3-hydroxyacyl-[acyl-carrier-protein] dehydratase (n-C14:1) | (R)-3-hydroxy-cis-myristol-7-eoyl-[acyl-carrier protein] → H2O + trans-3-cis-7-myristoleoyl-[acyl-carrier protein] | cytosol | 4.2.1.59, 4.2.1.58, 4.2.1.60, 4.2.1.61 | - | -
enoyl-[acyl-carrier-protein] reductase (NADH) (n-C14:1) | H+ + NADH + trans-3-cis-7-myristoleoyl-[acyl-carrier protein] ⇌ NAD + Tetradecenoyl-ACP | cytosol | 1.3.1.9 | NZ_CP042582_1_4193535_4194311 or NZ_CP042582_1_972884_972138 | -
3-oxoacyl-[acyl-carrier-protein] reductase (n-C16:1) | H+ + NADPH + 3-oxo-cis-palm-9-eoyl-[acyl-carrier protein] ⇌ NADP + (R)-3-hydroxy-cis-palm-9-eoyl-[acyl-carrier protein] | cytosol | 1.1.1.100 | NZ_CP042582_1_3499693_3498959 | -
3-hydroxyacyl-[acyl-carrier-protein] dehydratase (n-C16:1) | (R)-3-hydroxy-cis-palm-9-eoyl-[acyl-carrier protein] → H2O + trans-3-cis-9-palmitoleoyl-[acyl-carrier protein] | cytosol | 4.2.1.59, 4.2.1.58, 4.2.1.60, 4.2.1.61 | - | -
enoyl-[acyl-carrier-protein] reductase (NADH) (n-C16:1) | H+ + NADH + trans-3-cis-9-palmitoleoyl-[acyl-carrier protein] ⇌ NAD + Hexadecenoyl-ACP | cytosol | 1.3.1.9 | NZ_CP042582_1_4193535_4194311 or NZ_CP042582_1_972884_972138 | -
3-oxoacyl-[acyl-carrier-protein] reductase (n-C18:0) | H+ + NADPH + 3-Oxooctadecanoyl-[acyl-carrier protein] ⇌ NADP + R-3-Hydroxyoctadecanoyl-acyl-carrierprotein- | cytosol | 1.1.1.100 | NZ_CP042582_1_3499693_3498959 | -
3-hydroxyacyl-[acyl-carrier-protein] dehydratase (n-C18:0) | R-3-Hydroxyoctadecanoyl-acyl-carrierprotein- → H2O + trans-octadec-2-enoyl-[acyl-carrier protein] | cytosol | 4.2.1.59, 4.2.1.58, 4.2.1.60, 4.2.1.61 | - | -
3-oxoacyl-[acyl-carrier-protein] reductase (n-C18:1) | H+ + NADPH + 3-oxo-cis-vacc-11-enoyl-[acyl-carrier protein] ⇌ NADP + (R)-3-hydroxy-cis-vacc-11-enoyl-[acyl-carrier protein] | cytosol | 1.1.1.100 | NZ_CP042582_1_3499693_3498959 | -
3-hydroxyacyl-[acyl-carrier-protein] dehydratase (n-C18:1) | (R)-3-hydroxy-cis-vacc-11-enoyl-[acyl-carrier protein] → H2O + trans-3-cis-11-vacceoyl-[acyl-carrier protein] | cytosol | 4.2.1.59, 4.2.1.58, 4.2.1.60, 4.2.1.61 | - | -
enoyl-[acyl-carrier-protein] reductase (NADH) (n-C18:1) | H+ + NADH + trans-3-cis-11-vacceoyl-[acyl-carrier protein] ⇌ NAD + Octadecenoyl-ACP | cytosol | 1.3.1.9 | NZ_CP042582_1_4193535_4194311 or NZ_CP042582_1_972884_972138 | -
fatty-acyl-ACP hydrolase | H2O + Octadecanoyl-ACP → H+ + ACP + ocdca | cytosol | 3.1.2.14 | - | -

Genes: NZ_CP042582_1_1697096_1695576, NZ_CP042582_1_1995473_1993839, NZ_CP042582_1_2421667_2423262, NZ_CP042582_1_289610_288066, NZ_CP042582_1_3287269_3285674, NZ_CP042582_1_4193535_4194311, NZ_CP042582_1_4995552_4996958, NZ_CP042582_1_5306979_5308640, NZ_CP042582_1_5761636_5760167, NZ_CP042582_1_972884_972138, NZ_CP042582_1_3499693_3498959, NZ_CP042582_1_1431683_1432903, NZ_CP042582_1_1912741_1911539, NZ_CP042582_1_3019365_3018400, NZ_CP042582_1_3325721_3324504, NZ_CP042582_1_3498466_3497210, NZ_CP042582_1_1708178_1706007, NZ_CP042582_1_757446_759527

Subsystem: cis-vaccenate biosynthesis